Organism: Ehrlichia minasensis. Proteins placed by automatic annotation (unreviewed entries).

Other members. Genes: DRF75_01905 (A0A4Q6I4N2)

Pathway: S-adenosyl-L-methionine biosynthesis (amino-acid biosynthesis) in Ehrlichia minasensis.
